L-threonine degradation via oxydo-reductase pathway in Flavobacterium fontis

Class: Amino-acid degradation. Proteins placed by automatic annotation (unreviewed entries).

Sub-pathway: glycine from L-threonine
Step 2 of 2: glycine C-acetyltransferase (EC 2.3.1.29). Genes: kbl (SAMN05444377_10387, A0A1M4YFT4)
  glycine + acetyl-CoA = (2S)-2-amino-3-oxobutanoate + CoA [RHEA:20736]
